Organism: Tepidimonas thermarum. Proteins placed by automatic annotation (unreviewed entries).

Other members. Genes: acpP (Tther_00446, A0A554X731)

Pathway: KDO(2)-lipid A biosynthesis (glycolipid biosynthesis) in Tepidimonas thermarum.
